Organism: Saccharum spontaneum
Source: MapMan bin assignment (PLAZA 5.0)

TFC cofactors (11):
Sspon.04G0000810-1A, Sspon.04G0034010-1C, Sspon.04G0030730-2D, Sspon.04G0017340-1A, Sspon.04G0010240-1A, Sspon.01G0021130-1A, Sspon.01G0021130-2C, Sspon.04G0010240-2B, Sspon.04G0030730-1C, Sspon.04G0010240-3D, Sspon.04G0030730-1P

Cofactor (6):
Sspon.01G0025000-2P, Sspon.01G0025000-1P, Sspon.01G0025000-2B, Sspon.01G0025000-3C, Sspon.01G0056290-1C, Sspon.01G0025000-1A

MapMan bin: Cytoskeleton organisation > actin and tubulin folding > post-CCT Tubulin folding pathway
Identifier: 20.3.3
Parent bin: Cytoskeleton organisation > actin and tubulin folding
Child terms with annotated genes: Cytoskeleton organisation > actin and tubulin folding > post-CCT Tubulin folding pathway > TFC tubulin folding cofactors (11); Cytoskeleton organisation > actin and tubulin folding > post-CCT Tubulin folding pathway > tubulin folding cofactor (ARL2) (6)
